MapMan bin: Protein modification > phosphorylation > protein serine/threonine phosphatase superfamily > PPP Fe-Zn-dependent phosphatase families > PP4-class phosphatase complex > regulatory component PP4R2L
Species: Acer truncatum
Database: MapMan bin assignment (PLAZA 5.0)
Identifier: 18.4.25.1.3.2
Parent bin: Protein modification > phosphorylation > protein serine/threonine phosphatase superfamily > PPP Fe-Zn-dependent phosphatase families > PP4-class phosphatase complex

Genes assigned to this bin (1):
- Atru.chr7.1119
